# Cysteine and methionine metabolism - Bordetella pertussis 137
KEGG pathway bpeu00270
Organism: Bordetella pertussis 137 (Prokaryotes > Bacteria > Betaproteobacteria > Bordetella)
Genes are placed on KEGG's reference pathway by orthology. The organism may not use every step.
Class: Metabolism > Amino acid metabolism

## Methionine biosynthesis, aspartate => homoserine => methionine (module M00017, partly present)
1. L-Aspartate => 4-Phospho-L-aspartate. ATP + L-Aspartate <=> ADP + 4-Phospho-L-aspartate (R00480, EC 2.7.2.4). Catalysed by aspartate kinase: ask (Q425_14560).
2. 4-Phospho-L-aspartate => L-Aspartate 4-semialdehyde. L-Aspartate 4-semialdehyde + Orthophosphate + NADP+ <=> 4-Phospho-L-aspartate + NADPH + H+ (R02291, EC 1.2.1.11). Catalysed by aspartate-semialdehyde dehydrogenase: asd (Q425_13500).
3. L-Aspartate 4-semialdehyde <=> L-Homoserine. L-Homoserine + NAD+ <=> L-Aspartate 4-semialdehyde + NADH + H+ (R01773, EC 1.1.1.3). Catalysed by homoserine dehydrogenase: Q425_25940. Alternatively: L-Homoserine + NADP+ <=> L-Aspartate 4-semialdehyde + NADPH + H+ (R01775, EC 1.1.1.3). Catalysed by homoserine dehydrogenase: Q425_25940.
4. L-Homoserine <=> O-Succinyl-L-homoserine. Succinyl-CoA + L-Homoserine <=> CoA + O-Succinyl-L-homoserine (R01777, EC 2.3.1.46). Catalysed by homoserine O-acetyltransferase/O-succinyltransferase: metX (Q425_500).
5. O-Succinyl-L-homoserine => L-Cystathionine. Reaction R03260. No gene is listed for this step.
6. From the product of step 3: L-Homoserine => O-Phospho-L-homoserine. Reaction R01771. No gene is listed for this step.
7. O-Phospho-L-homoserine => L-Cystathionine. Reaction R13363. No gene is listed for this step.
8. L-Cystathionine => L-Homocysteine. L-Cystathionine + H2O <=> L-Homocysteine + Ammonia + Pyruvate (R01286, EC 4.4.1.13). Catalysed by cysteine-S-conjugate beta-lyase: metC (Q425_2280), metC (Q425_7500).
9. L-Homocysteine => L-Methionine. 5-Methyltetrahydrofolate + L-Homocysteine <=> Tetrahydrofolate + L-Methionine (R00946, EC 2.1.1.13). Catalysed by 5-methyltetrahydrofolate--homocysteine methyltransferase: metH (Q425_38530). Alternatively: 5-Methyltetrahydropteroyltri-L-glutamate + L-Homocysteine <=> Tetrahydropteroyltri-L-glutamate + L-Methionine (R04405, EC 2.1.1.14). Catalysed by 5-methyltetrahydropteroyltriglutamate--homocysteine methyltransferase: metE (Q425_20770).

## Methionine degradation (module M00035, partly present)
1. L-Methionine => S-Adenosyl-L-methionine. Orthophosphate + Diphosphate + S-Adenosyl-L-methionine <=> ATP + L-Methionine + H2O (R00177, EC 2.5.1.6). Catalysed by S-adenosylmethionine synthetase: metK (Q425_30520).
2. S-Adenosyl-L-methionine => S-Adenosyl-L-homocysteine. Reaction R04858. No gene is listed for this step.
3. S-Adenosyl-L-homocysteine => L-Homocysteine. S-Adenosyl-L-homocysteine + H2O <=> Adenosine + L-Homocysteine (R00192, EC 3.13.2.1). Catalysed by adenosylhomocysteinase: acyH (Q425_30490).
4. L-Serine + L-Homocysteine => L-Cystathionine. Reaction R01290. No gene is listed for this step.

## Further reactions
* 5'-Methylthioadenosine => S-Methyl-5-thio-D-ribose 1-phosphate. 5'-Methylthioadenosine + Orthophosphate <=> Adenine + S-Methyl-5-thio-D-ribose 1-phosphate (R01402, EC 2.4.2.28). Catalysed by purine-nucleoside/S-methyl-5'-thioadenosine phosphorylase / adenosine deaminase: Q425_10780.
* 4-Methylthio-2-oxobutanoic acid => L-Methionine. 4-Methylthio-2-oxobutanoic acid + L-Glutamate <=> L-Methionine + 2-Oxoglutarate (R07396, EC 2.6.1.57). Catalysed by aromatic-amino-acid transaminase: tyrB (Q425_19730), tyrB (Q425_25200).
* L-Serine <=> O-Acetyl-L-serine. L-Serine + Acetyl-CoA <=> O-Acetyl-L-serine + CoA (R00586, EC 2.3.1.30). Catalysed by serine O-acetyltransferase: srpH (Q425_15280).
* Methanethiol => L-Methionine. O-Acetyl-L-homoserine + Methanethiol <=> L-Methionine + Acetate (R00651, EC 2.5.1.49). Catalysed by O-acetylhomoserine (thiol)-lyase: Q425_5760.
* L-Homoserine => O-Acetyl-L-homoserine. Acetyl-CoA + L-Homoserine <=> CoA + O-Acetyl-L-homoserine (R01776, EC 2.3.1.31). Catalysed by homoserine O-acetyltransferase/O-succinyltransferase: metX.
* O-Acetyl-L-homoserine => L-Homocysteine. O-Acetyl-L-homoserine + Hydrogen sulfide <=> L-Homocysteine + Acetate (R01287, EC 2.5.1.49). Catalysed by O-acetylhomoserine (thiol)-lyase: Q425_5760.
* O-Acetyl-L-homoserine => L-Homocysteine. O-Acetyl-L-homoserine + Thiosulfate + Thioredoxin + H+ <=> L-Homocysteine + Sulfite + Thioredoxin disulfide + Acetate (R02026). Catalysed by O-acetylhomoserine (thiol)-lyase: Q425_5760.
* 2-Oxobutanoate <=> (S)-2-Aminobutanoate. (S)-2-Aminobutanoate + 2-Oxoglutarate <=> 2-Oxobutanoate + L-Glutamate (R10991, EC 2.6.1.42). Catalysed by branched-chain amino acid aminotransferase: Q425_5320, ilvE (Q425_6730).
* L-Cysteine <=> Pyruvate. L-Cysteine + H2O <=> Hydrogen sulfide + Pyruvate + Ammonia (R00782, EC 4.4.1.13). Catalysed by cysteine-S-conjugate beta-lyase: metC.
* 3-Sulfino-L-alanine => 3-Sulfinylpyruvate. 3-Sulfino-L-alanine + 2-Oxoglutarate <=> 3-Sulfinylpyruvate + L-Glutamate (R02619, EC 2.6.1.1). Catalysed by aspartate aminotransferase: aspC (Q425_11150).
* Mercaptopyruvate => 3-Mercaptolactate. 3-Mercaptolactate + NAD+ <=> Mercaptopyruvate + NADH + H+ (R03104, EC 1.1.1.27). Catalysed by L-lactate dehydrogenase: ldh (Q425_34570).
* Mercaptopyruvate => Pyruvate. Mercaptopyruvate + Thioredoxin <=> Hydrogen sulfide + Pyruvate + Thioredoxin disulfide (R03105, EC 2.8.1.2). Catalysed by thiosulfate/3-mercaptopyruvate sulfurtransferase: Q425_16300.
* L-Cysteine <=> Mercaptopyruvate. L-Cysteine + 2-Oxoglutarate <=> Mercaptopyruvate + Glutamate (R00896, EC 2.6.1.1). Catalysed by aspartate aminotransferase: aspC.
* L-Cysteate <=> 3-Sulfopyruvate. L-Cysteate + 2-Oxoglutarate <=> 3-Sulfopyruvate + L-Glutamate (R02433, EC 2.6.1.1). Catalysed by aspartate aminotransferase: aspC.
* L-Cystine => Thiocysteine. L-Cystine + H2O <=> Pyruvate + Ammonia + Thiocysteine (R02408, EC 4.4.1.13). Catalysed by cysteine-S-conjugate beta-lyase: metC.
* L-Serine => Dehydroalanine. L-Serine <=> Dehydroalanine + H2O (R00590, EC 4.3.1.17). Catalysed by L-serine dehydratase: sdaA (Q425_27310).
* O-Phospho-L-serine <=> 3-Phosphonooxypyruvate. O-Phospho-L-serine + 2-Oxoglutarate <=> 3-Phosphonooxypyruvate + L-Glutamate (R04173, EC 2.6.1.52). Catalysed by phosphoserine aminotransferase: serC (Q425_8820).
* 3-Phosphonooxypyruvate <=> 3-Phospho-D-glycerate. 3-Phospho-D-glycerate + NAD+ <=> 3-Phosphonooxypyruvate + NADH + H+ (R01513, EC 1.1.1.95). Catalysed by D-3-phosphoglycerate dehydrogenase / 2-oxoglutarate reductase: serA (Q425_2700).
* O-Acetyl-L-serine => S-Sulfo-L-cysteine. O-Acetyl-L-serine + Thiosulfate <=> S-Sulfo-L-cysteine + Acetate (R03132, EC 2.5.1.144). Catalysed by S-sulfo-L-cysteine synthase (O-acetyl-L-serine-dependent): cysM (Q425_8950).
* L-Methionine S-oxide => L-Methionine. L-Methionine + Thioredoxin disulfide + H2O <=> L-Methionine S-oxide + Thioredoxin (R02025, EC 1.8.4.14). Catalysed by L-methionine (R)-S-oxide reductase: Q425_37620.
* (2R)-3-Sulfolactate <=> 3-Sulfopyruvate. (2R)-3-Sulfolactate + NAD+ <=> 3-Sulfopyruvate + NADH + H+ (R07136, EC 1.1.1.37). Catalysed by malate dehydrogenase: mdH (Q425_22640).
